Lysine biosynthesis - Ferruginibacter lapsinanis
KEGG pathway flp00300
Organism: Ferruginibacter lapsinanis (Prokaryotes > Bacteria > Bacteroidota > Ferruginibacter)
The steps and any description are KEGG's general ones. This genome's genes are matched to them by orthology.
Only part of this genome's gene assignments is listed here.
Class: Metabolism > Amino acid metabolism

Lysine biosynthesis, DAP aminotransferase pathway, aspartate => lysine (module M00527, complete in this genome):
1) L-Aspartate => 4-Phospho-L-aspartate. ATP + L-Aspartate <=> ADP + 4-Phospho-L-aspartate (R00480, EC 2.7.2.4). Catalysed by aspartate kinase: LK994_00020, LK994_01675; bifunctional aspartokinase / homoserine dehydrogenase 1: thrA (LK994_13315).
2) 4-Phospho-L-aspartate => L-Aspartate 4-semialdehyde. L-Aspartate 4-semialdehyde + Orthophosphate + NADP+ <=> 4-Phospho-L-aspartate + NADPH + H+ (R02291, EC 1.2.1.11). Catalysed by aspartate-semialdehyde dehydrogenase: LK994_04175.
3) L-Aspartate 4-semialdehyde => (2S,4S)-4-Hydroxy-2,3,4,5-tetrahydrodipicolinate. L-Aspartate 4-semialdehyde + Pyruvate <=> (2S,4S)-4-Hydroxy-2,3,4,5-tetrahydrodipicolinate + H2O (R10147, EC 4.3.3.7). Catalysed by 4-hydroxy-tetrahydrodipicolinate synthase: dapA (LK994_09510).
4) (2S,4S)-4-Hydroxy-2,3,4,5-tetrahydrodipicolinate => 2,3,4,5-Tetrahydrodipicolinate. 2,3,4,5-Tetrahydrodipicolinate + NAD+ + H2O <=> (2S,4S)-4-Hydroxy-2,3,4,5-tetrahydrodipicolinate + NADH + H+ (R04198, EC 1.17.1.8). Catalysed by 4-hydroxy-tetrahydrodipicolinate reductase: dapB (LK994_08315). Alternatively: 2,3,4,5-Tetrahydrodipicolinate + NADP+ + H2O <=> (2S,4S)-4-Hydroxy-2,3,4,5-tetrahydrodipicolinate + NADPH + H+ (R04199, EC 1.17.1.8). Catalysed by 4-hydroxy-tetrahydrodipicolinate reductase: dapB.
5) 2,3,4,5-Tetrahydrodipicolinate <=> LL-2,6-Diaminoheptanedioate. LL-2,6-Diaminoheptanedioate + 2-Oxoglutarate <=> 2,3,4,5-Tetrahydrodipicolinate + L-Glutamate + H2O (R07613, EC 2.6.1.83). Catalysed by LL-diaminopimelate aminotransferase: LK994_10905.
6) LL-2,6-Diaminoheptanedioate <=> meso-2,6-Diaminoheptanedioate (R02735, EC 5.1.1.7). Catalysed by diaminopimelate epimerase: dapF (LK994_09030).
7) meso-2,6-Diaminoheptanedioate => L-Lysine. meso-2,6-Diaminoheptanedioate <=> L-Lysine + CO2 (R00451, EC 4.1.1.20). Catalysed by diaminopimelate decarboxylase: lysA (LK994_07470).

Lysine biosynthesis, succinyl-DAP pathway, aspartate => lysine (module M00016, partly present):
1) L-Aspartate => 4-Phospho-L-aspartate. Reaction R00480 (LK994_00020, LK994_01675, thrA), as in step 1 of module M00527.
2) 4-Phospho-L-aspartate => L-Aspartate 4-semialdehyde. Reaction R02291 (LK994_04175), as in step 2 of module M00527.
3) L-Aspartate 4-semialdehyde => (2S,4S)-4-Hydroxy-2,3,4,5-tetrahydrodipicolinate. Reaction R10147 (dapA), as in step 3 of module M00527.
4) (2S,4S)-4-Hydroxy-2,3,4,5-tetrahydrodipicolinate => 2,3,4,5-Tetrahydrodipicolinate. Reaction R04198 (dapB), as in step 4 of module M00527. Alternatively: Reaction R04199 (dapB), as in step 4 of module M00527.
5) 2,3,4,5-Tetrahydrodipicolinate => N-Succinyl-2-L-amino-6-oxoheptanedioate. Succinyl-CoA + 2,3,4,5-Tetrahydrodipicolinate + H2O <=> CoA + N-Succinyl-2-L-amino-6-oxoheptanedioate (R04365, EC 2.3.1.117). Catalysed by 2,3,4,5-tetrahydropyridine-2,6-dicarboxylate N-succinyltransferase: LK994_14380.
6) N-Succinyl-2-L-amino-6-oxoheptanedioate <=> N-Succinyl-LL-2,6-diaminoheptanedioate. N-Succinyl-LL-2,6-diaminoheptanedioate + 2-Oxoglutarate <=> N-Succinyl-2-L-amino-6-oxoheptanedioate + L-Glutamate (R04475, EC 2.6.1.17). Catalysed by acetylornithine/N-succinyldiaminopimelate aminotransferase: LK994_08365.
7) N-Succinyl-LL-2,6-diaminoheptanedioate => LL-2,6-Diaminoheptanedioate. Reaction R02734.
8) LL-2,6-Diaminoheptanedioate <=> meso-2,6-Diaminoheptanedioate. Reaction R02735 (dapF), as in step 6 of module M00527.
9) meso-2,6-Diaminoheptanedioate => L-Lysine. Reaction R00451 (lysA), as in step 7 of module M00527.

Further reactions:
  meso-2,6-Diaminoheptanedioate => UDP-N-acetylmuramoyl-L-alanyl-gamma-D-glutamyl-meso-2,6-diaminopimelate. ATP + UDP-N-acetylmuramoyl-L-alanyl-D-glutamate + meso-2,6-Diaminoheptanedioate <=> ADP + Orthophosphate + UDP-N-acetylmuramoyl-L-alanyl-gamma-D-glutamyl-meso-2,6-diaminopimelate (R02788, EC 6.3.2.13). Catalysed by UDP-N-acetylmuramoyl-L-alanyl-D-glutamate--2,6-diaminopimelate ligase: LK994_02265.
  UDP-N-acetylmuramoyl-L-alanyl-gamma-D-glutamyl-meso-2,6-diaminopimelate => UDP-N-acetylmuramoyl-L-alanyl-D-glutamyl-6-carboxy-L-lysyl-D-alanyl-D-alanine. ATP + UDP-N-acetylmuramoyl-L-alanyl-gamma-D-glutamyl-meso-2,6-diaminopimelate + D-Alanyl-D-alanine <=> ADP + Orthophosphate + UDP-N-acetylmuramoyl-L-alanyl-D-glutamyl-6-carboxy-L-lysyl-D-alanyl-D-alanine (R04617, EC 6.3.2.10). Catalysed by Alr-MurF fusion protein: LK994_06875; UDP-N-acetylmuramoyl-tripeptide--D-alanyl-D-alanine ligase: murF (LK994_01990).
  L-Homoserine <=> L-Aspartate 4-semialdehyde. L-Homoserine + NAD+ <=> L-Aspartate 4-semialdehyde + NADH + H+ (R01773, EC 1.1.1.3). Catalysed by bifunctional aspartokinase / homoserine dehydrogenase 1: thrA.
  L-Homoserine <=> L-Aspartate 4-semialdehyde. L-Homoserine + NADP+ <=> L-Aspartate 4-semialdehyde + NADPH + H+ (R01775, EC 1.1.1.3). Catalysed by bifunctional aspartokinase / homoserine dehydrogenase 1: thrA.

Modules complete in this genome:
  Lysine biosynthesis, DAP aminotransferase pathway, aspartate => lysine (M00527)
